One subsystem of EMBL GEMs Salinisphaera shabanensis E1L3A, a genome-scale metabolic model of Salinisphaera shabanensis E1L3A: 10 reactions and 9 genes.
The model file names no subsystems; reactions are grouped by the subsystem or pathway that their identifiers have in BiGG, VMH, KEGG or MetaCyc, so a group may be only a fragment of its pathway.

reaction | equation | compartment | EC | gene rule | PMID
Glucose 6-phosphate dehydrogenase | D-Glucose 6-phosphate + NADP+ <=> 6-phospho-D-glucono-1,5-lactone + H+ + NADPH | cytosol | 1.1.1.49 | WP_006913684.1 | -
6-phosphogluconolactonase | 6-phospho-D-glucono-1,5-lactone + H2O => 6-Phospho-D-gluconate + H+ | cytosol | 3.1.1.31 | WP_006912166.1 | -
6-phosphogluconate dehydratase | 6-Phospho-D-gluconate => 2-Dehydro-3-deoxy-D-gluconate 6-phosphate + H2O | cytosol | 4.2.1.12 | WP_006912167.1 | -
2-dehydro-3-deoxy-phosphogluconate aldolase | 2-Dehydro-3-deoxy-D-gluconate 6-phosphate => Glyceraldehyde 3-phosphate + Pyruvate | cytosol | 4.1.2.55 | WP_006912168.1 | -
Transketolase | Alpha-D-Ribose 5-phosphate + D-Xylulose 5-phosphate <=> Glyceraldehyde 3-phosphate + Sedoheptulose 7-phosphate | cytosol | 2.2.1.1 | WP_006914632.1 or WP_006915002.1 | -
Transketolase | D-Erythrose 4-phosphate + D-Xylulose 5-phosphate <=> D-Fructose 6-phosphate + Glyceraldehyde 3-phosphate | cytosol | 2.2.1.1 | WP_006914632.1 or WP_006915002.1 | -
Glucose 6 phosphate isomerase | D-Glucose 6-phosphate <=> Beta D glucose 6 phosphate | cytosol | 5.3.1.9 | WP_006914300.1 | -
Beta-D-Glucose-6-phosphate NADP+ 1-oxoreductase | NADP+ + Beta D glucose 6 phosphate => 6-phospho-D-glucono-1,5-lactone + H+ + NADPH | cytosol | 1.1.1.49 | WP_006913684.1 | -
Ribose-5-phosphate isomerase | Alpha-D-Ribose 5-phosphate <=> D-Ribulose 5-phosphate | cytosol | 5.3.1.6 | WP_006913256.1 | -
Ribulose 5-phosphate 3-epimerase | D-Ribulose 5-phosphate <=> D-Xylulose 5-phosphate | cytosol | 5.1.3.1 | WP_006914834.1 | -

Genes: WP_006912168.1, WP_006912167.1, WP_006913684.1, WP_006914300.1, WP_006912166.1, WP_006914834.1, WP_006913256.1, WP_006914632.1, WP_006915002.1

Subsystem: Pentose phosphate pathway